Organism: Cannabis sativa Purple Kush
Source: Csativa_pkCyc enzyme list, placed on PMN pathways by enzyme name (computationally predicted pathway/genome database)

Reactions in order:
1. an acetoacetyl-[acp] + NADPH + H+ => a (3R)-3-hydroxybutanoyl-[acp] + NADP+ (EC 1.1.1.100)
   no enzyme is linked to this step in the database
2. a (3R)-3-hydroxybutanoyl-[acp] => H2O + a (2E)-but-2-enoyl-[acp] (EC 4.2.1.59)
   no enzyme is linked to this step in the database
3. a (2E)-but-2-enoyl-[acp] + NADPH + H+ => a butanoyl-[acp] + NADP+ (EC 1.3.1.39, 1.3.1.10)
   no enzyme is linked to this step in the database
4. a butanoyl-[acp] + a malonyl-[acp] + H+ => a 3-oxohexanoyl-[acp] + CO2 + a soluble [acyl-carrier protein] (EC 2.3.1.179, 2.3.1.41)
   no enzyme is linked to this step in the database
5. a 3-oxohexanoyl-[acp] + NADPH + H+ => a (3R)-3-hydroxyhexanoyl-[acp] + NADP+ (EC 1.1.1.100)
   no enzyme is linked to this step in the database
6. a (3R)-3-hydroxyhexanoyl-[acp] => a (2E)-hex-2-enoyl-[acp] + H2O (EC 4.2.1.59)
   no enzyme is linked to this step in the database
7. a (2E)-hex-2-enoyl-[acp] + NADPH + H+ => a hexanoyl-[acp] + NADP+ (EC 1.3.1.39, 1.3.1.10)
   no enzyme is linked to this step in the database
8. a hexanoyl-[acp] + a malonyl-[acp] + H+ => a 3-oxooctanoyl-[acp] + CO2 + a soluble [acyl-carrier protein] (EC 2.3.1.179, 2.3.1.41)
   no enzyme is linked to this step in the database
9. a 3-oxooctanoyl-[acp] + NADPH + H+ => a (3R)-3-hydroxyoctanoyl-[acp] + NADP+ (EC 1.1.1.100)
   no enzyme is linked to this step in the database
10. a (3R)-3-hydroxyoctanoyl-[acp] => a (2E)-oct-2-enoyl-[acp] + H2O (EC 4.2.1.59)
   no enzyme is linked to this step in the database
11. a (2E)-oct-2-enoyl-[acp] + NADPH + H+ => an octanoyl-[acp] + NADP+ (EC 1.3.1.39, 1.3.1.10)
   no enzyme is linked to this step in the database
12. an octanoyl-[acp] + a malonyl-[acp] + H+ => a 3-oxodecanoyl-[acp] + CO2 + a soluble [acyl-carrier protein] (EC 2.3.1.179, 2.3.1.41)
   no enzyme is linked to this step in the database
13. a 3-oxodecanoyl-[acp] + NADPH + H+ => a (3R)-3-hydroxydecanoyl-[acp] + NADP+ (EC 1.1.1.100)
   no enzyme is linked to this step in the database
14. a (3R)-3-hydroxydecanoyl-[acp] => a (2E)-dec-2-enoyl-[acp] + H2O (EC 4.2.1.59)
   no enzyme is linked to this step in the database
15. a (2E)-dec-2-enoyl-[acp] + NADPH + H+ => a decanoyl-[acp] + NADP+ (EC 1.3.1.104, 1.3.1.10, 1.3.1.39)
   no enzyme is linked to this step in the database
16. a decanoyl-[acp] + a malonyl-[acp] + H+ => a 3-oxododecanoyl-[acp] + CO2 + a soluble [acyl-carrier protein] (EC 2.3.1.179, 2.3.1.41)
   no enzyme is linked to this step in the database
17. a 3-oxododecanoyl-[acp] + NADPH + H+ => a (3R)-3-hydroxydodecanoyl-[acp] + NADP+ (EC 1.1.1.100)
   no enzyme is linked to this step in the database
18. a (3R)-3-hydroxydodecanoyl-[acp] => a (2E)-dodec-2-enoyl-[acp] + H2O (EC 4.2.1.59)
   no enzyme is linked to this step in the database
19. a (2E)-dodec-2-enoyl-[acp] + NADPH + H+ => a dodecanoyl-[acp] + NADP+ (EC 1.3.1.104, 1.3.1.10, 1.3.1.39)
   no enzyme is linked to this step in the database
20. a dodecanoyl-[acp] + a malonyl-[acp] + H+ => a 3-oxotetradecanoyl-[acp] + CO2 + a soluble [acyl-carrier protein] (EC 2.3.1.41, 2.3.1.179)
   no enzyme is linked to this step in the database
21. a 3-oxotetradecanoyl-[acp] + NADPH + H+ => a (3R)-3-hydroxytetradecanoyl-[acp] + NADP+ (EC 1.1.1.100)
   no enzyme is linked to this step in the database
22. a (3R)-3-hydroxytetradecanoyl-[acp] => a (2E)-tetradec-2-enoyl-[acp] + H2O (EC 4.2.1.59)
   no enzyme is linked to this step in the database
23. a (2E)-tetradec-2-enoyl-[acp] + NADPH + H+ => a myristoyl-[acp] + NADP+ (EC 1.3.1.104, 1.3.1.10, 1.3.1.39)
   no enzyme is linked to this step in the database
24. a myristoyl-[acp] + a malonyl-[acp] + H+ => a 3-oxohexadecanoyl-[acp] + CO2 + a soluble [acyl-carrier protein] (EC 2.3.1.179, 2.3.1.41)
   no enzyme is linked to this step in the database
25. a 3-oxohexadecanoyl-[acp] + NADPH + H+ => a (3R)-3-hydroxyhexadecanoyl-[acp] + NADP+ (EC 1.1.1.100)
   no enzyme is linked to this step in the database
26. a (3R)-3-hydroxyhexadecanoyl-[acp] => H2O + a (2E)-hexadec-2-enoyl-[acp] (EC 4.2.1.59)
   no enzyme is linked to this step in the database
27. a (2E)-hexadec-2-enoyl-[acp] + NADPH + H+ => a palmitoyl-[acp] + NADP+ (EC 1.3.1.104, 1.3.1.10, 1.3.1.39)
   no enzyme is linked to this step in the database
28. a palmitoyl-[acp] + H2O => palmitate + a soluble [acyl-carrier protein] + H+ (EC 3.1.2.14)
   no enzyme is linked to this step in the database
29. palmitate + coenzyme A + ATP => palmitoyl-CoA + diphosphate + AMP (EC 6.2.1.3)
   enzyme: palmitate-CoA ligase, encoded by PK26235.1, PK15929.1, PK18209.1, PK01036.1, PK03353.1, PK14777.1

Genes (6): PK26235.1, PK15929.1, PK18209.1, PK01036.1, PK03353.1, PK14777.1

This is the pathway palmitate biosynthesis III

Identifier: PWY-8279
Pathway class: Palmitate Biosynthesis
Linked pathways: an acetoacetyl-[acp] -> fatty acid biosynthesis initiation I
Evidence in the reference record: computational
